Organism: Yersinia pestis CO92
Source: YPES214092Cyc 21.5 (computationally predicted pathway/genome database)

Reaction steps:
1. oxygen + L-tryptophan => indole-3-acetamide + H2O + CO2 (EC 1.13.12.3)
   no enzyme is linked to this step in the database
2. indole-3-acetamide + H2O => indole-3-acetate + ammonium (EC 3.5.1.4)
   enzyme: amidase, encoded by YPO3261

Genes (1): YPO_RS17215

The pathway described above is: indole-3-acetate biosynthesis III (bacteria)

Identifier: PWY-3161
Synonyms: IAA biosynthesis III (bacteria)
Pathway class: Auxins Biosynthesis
Evidence: computational
